# Protein biosynthesis > organelle machinery > mitochondrial ribosome biogenesis > large ribosomal subunit proteome > component mL54

Organism: Zea mays
Source: MapMan bin assignment (MapMan store resource 537)

Genes assigned to this bin (1):
- LOC100274625 (Mitochondrial ribosomal protein L37)

Identifier: 17.6.1.2.36
Parent bin: Protein biosynthesis > organelle machinery > mitochondrial ribosome biogenesis > large ribosomal subunit proteome
